Organism: Solanum lycopersicum
Source: MapMan bin assignment (PLAZA 5.0)

Genes assigned to this bin (1):
- LOC101249783

MapMan bin: Photosynthesis > photophosphorylation > photosystem I > assembly and maintenance > assembly factor (PSA3)
Identifier: 1.1.4.3.8
Parent bin: Photosynthesis > photophosphorylation > photosystem I > assembly and maintenance
